# Agrn
Organism: Rattus norvegicus (translated from human by orthology)
Modification: phosphorylation
Evidence: text mining, prediction, high-throughput screens or automatic expansion of pathway diagrams; not curated as such by hand; the effect may be indirect

Proteins and sites reported downstream:
1. Gsk3b: Ser9 [REACH; PMID 22851317]
2. Yap1: Ser112 [REACH; PMID 33969874]; Ser127 [REACH; PMID 33969874]